Valine, leucine and isoleucine biosynthesis - Chelonus insularis
KEGG pathway cins00290
Organism: Chelonus insularis (Eukaryotes > Animals > Insects > Hymenoptera)
The steps and any description are KEGG's general ones. This genome's genes are matched to them by orthology.
Class: Metabolism > Amino acid metabolism

[Reactions]
3-Methyl-2-oxobutanoic acid => L-Valine. L-Valine + 2-Oxoglutarate <=> 3-Methyl-2-oxobutanoic acid + L-Glutamate (R01214, EC 2.6.1.42). Catalysed by branched-chain amino acid aminotransferase: Bcat (118074669).
(S)-3-Methyl-2-oxopentanoic acid => L-Isoleucine. L-Isoleucine + 2-Oxoglutarate <=> (S)-3-Methyl-2-oxopentanoic acid + L-Glutamate (R02199, EC 2.6.1.42). Catalysed by branched-chain amino acid aminotransferase: Bcat.
L-Leucine <=> 4-Methyl-2-oxopentanoate. L-Leucine + 2-Oxoglutarate <=> 4-Methyl-2-oxopentanoate + L-Glutamate (R01090, EC 2.6.1.42). Catalysed by branched-chain amino acid aminotransferase: Bcat.
